Ubiquinone and other terpenoid-quinone biosynthesis in Serratia liquefaciens FDAARGOS 125
Subsystem of AGORA2 Serratia liquefaciens FDAARGOS 125, a genome-scale metabolic model of Serratia liquefaciens FDAARGOS 125, version 2.01. It holds 22 reactions and 15 genes.

reaction | equation | compartment | EC | gene rule | PMID
2OMMBOX: oxidoreductase | 2-Octaprenyl-3-methyl-6-methoxy-1,4-benzoquinone + NADPH + O2 → H2O + NADP+ + 2-Octaprenyl-3-methyl-5-hydroxy-6-methoxy-1,4-benzoquinone | cytosol | 1.14.13.- | Serratia_liquefaciens_FDAARGOS_125__.RAST.CDS.1302 | -
DMQMT2: 3-demethylubiquinone-9 3-o-methyltransferase | S-Adenosyl-L-methionine + 2-Octaprenyl-3-methyl-5-hydroxy-6-methoxy-1,4-benzoquinone ⇌ S-Adenosyl-L-homocysteine + Ubiquinone-8 | cytosol | 2.1.1.64 | Serratia_liquefaciens_FDAARGOS_125__.RAST.CDS.4144 | -
CHRPL: Chorismate pyruvate lyase | chorismate → 4-hydroxybenzoate + Pyruvate | cytosol | 4.1.3.40 | Serratia_liquefaciens_FDAARGOS_125__.RAST.CDS.2928 | -
HBZOPT: Hydroxybenzoate octaprenyltransferase | 4-hydroxybenzoate + all-trans-Octaprenyl diphosphate → 3-Octaprenyl-4-hydroxybenzoate + Diphosphate | cytosol | 2.5.1.39 | Serratia_liquefaciens_FDAARGOS_125__.RAST.CDS.2929 | -
OPHBDC: Octaprenyl-hydroxybenzoate decarboxylase | 3-Octaprenyl-4-hydroxybenzoate + H+ → 2-Octaprenylphenol + CO2 | cytosol | 4.1.1.- | Serratia_liquefaciens_FDAARGOS_125__.RAST.CDS.2255 or Serratia_liquefaciens_FDAARGOS_125__.RAST.CDS.4078 | -
NOPHMO: R04987 | 2-Octaprenylphenol + H+ + NADPH + O2 → 2-Octaprenyl-6-hydroxyphenol + H2O + NADP+ | cytosol | 1.14.13.- | Serratia_liquefaciens_FDAARGOS_125__.RAST.CDS.2263 | -
OHPHM: 2-octaprenyl-6-hydroxyphenol methylase | 2-Octaprenyl-6-hydroxyphenol + S-Adenosyl-L-methionine → 2-Octaprenyl-6-methoxyphenol + S-Adenosyl-L-homocysteine + H+ | cytosol | 2.1.1.222, 2.1.1.64 | Serratia_liquefaciens_FDAARGOS_125__.RAST.CDS.4144 | -
2OMPHH: 2-octaprenyl-6-methoxyphenol hydroxylase | 2-Octaprenyl-6-methoxyphenol + O2 → 2-Octaprenyl-6-methoxy-1,4-benzoquinone + H2O | cytosol | 1.14.13.- | Serratia_liquefaciens_FDAARGOS_125__.RAST.CDS.3397 | -
OMPHHX3: 2-octaprenyl-6-methoxyphenol hydroxylase (anaerobic) | 2-Octaprenyl-6-methoxyphenol + 2 ATP + 3 H2O + NAD+ → 2-Octaprenyl-6-methoxy-1,4-benzoquinol + 2 ADP + 3 H+ + NADH + 2 phosphate | cytosol | 1.14.13.- | - | -
OMBZLM: 2-Octaprenyl-6-methoxy-benzoquinol methylase | 2-Octaprenyl-6-methoxy-1,4-benzoquinol + S-Adenosyl-L-methionine → 2-Octaprenyl-3-methyl-6-methoxy- 1,4-benzoquinol + S-Adenosyl-L-homocysteine + H+ | cytosol | 2.1.1.201 | - | -
OMMBLHX3: 2-Octaprenyl-3-methyl-6-methoxy-1,4-benzoquinol hydroxylase (anaerobic) | 2-Octaprenyl-3-methyl-6-methoxy- 1,4-benzoquinol + 2 ATP + 3 H2O + NAD+ → 2-Octaprenyl-3-methyl-5-hydroxy-6-methoxy-1,4-benzoquinol + 2 ADP + 3 H+ + NADH + 2 phosphate | cytosol | 1.14.13.- | - | -
DMQMT: 3-Dimethylubiquinonol 3-methyltransferase | 2-Octaprenyl-3-methyl-5-hydroxy-6-methoxy-1,4-benzoquinol + S-Adenosyl-L-methionine → S-Adenosyl-L-homocysteine + H+ + Ubiquinol-8 | cytosol | 2.1.1.64 | - | -
OPHHX3: 2-Octaprenylphenol hydroxylase (anaerobic) | 2-Octaprenylphenol + 2 ATP + 3 H2O + NAD+ → 2-Octaprenyl-6-hydroxyphenol + 2 ADP + 3 H+ + NADH + 2 phosphate | cytosol | - | - | -
ICHORS: isochorismate synthase | chorismate ⇌ Isochorismate | cytosol | 5.4.99.6 | Serratia_liquefaciens_FDAARGOS_125__.RAST.CDS.4123 or Serratia_liquefaciens_FDAARGOS_125__.RAST.CDS.3980 or Serratia_liquefaciens_FDAARGOS_125__.RAST.CDS.4123 | -
SEPHCHS: 2-succinyl-5-enolpyruvyl-6-hydroxy-3-cyclohexene-1-carboxylic-acid synthase | 2-Oxoglutarate + H+ + Isochorismate → 2-Succinyl-5-enolpyruvyl-6-hydroxy-3-cyclohexene-1-carboxylate + CO2 | cytosol | 2.2.1.9 | Serratia_liquefaciens_FDAARGOS_125__.RAST.CDS.4124 | -
SHCHCS3: 2-succinyl-6-hydroxy-2,4-cyclohexadiene-1-carboxylate synthase | 2-Succinyl-5-enolpyruvyl-6-hydroxy-3-cyclohexene-1-carboxylate → 2-Succinyl-6-hydroxy-2,4-cyclohexadiene-1-carboxylate + Pyruvate | cytosol | 4.2.99.20 | Serratia_liquefaciens_FDAARGOS_125__.RAST.CDS.4125 | -
SUCBZS: O-succinylbenzoate-CoA synthase | 2-Succinyl-6-hydroxy-2,4-cyclohexadiene-1-carboxylate → H2O + o-Succinylbenzoate | cytosol | 4.2.1.- | Serratia_liquefaciens_FDAARGOS_125__.RAST.CDS.4127 | -
SUCBZL: o-succinylbenzoate-CoA ligase | ATP + CoA + o-Succinylbenzoate → AMP + Diphosphate + O-Succinylbenzoyl-CoA | cytosol | 6.2.1.26 | Serratia_liquefaciens_FDAARGOS_125__.RAST.CDS.4128 | -
DHNAS: 1,4-dihydroxy-2-naphthoyl-CoA synthase | H+ + O-Succinylbenzoyl-CoA → 1,4-Dihydroxy-2-naphthoyl-CoA + H2O | cytosol | - | Serratia_liquefaciens_FDAARGOS_125__.RAST.CDS.4126 | -
NPHS: naphthoate synthase | O-Succinylbenzoyl-CoA → CoA + 1,4-Dihydroxy-2-naphthoate | cytosol | 4.1.3.36 | Serratia_liquefaciens_FDAARGOS_125__.RAST.CDS.4126 | -
DHNAOT4: 1,4-dihydroxy-2-naphthoate octaprenyltransferase | 1,4-Dihydroxy-2-naphthoate + H+ + all-trans-Octaprenyl diphosphate → 2-Demethylmenaquinol 8 + CO2 + Diphosphate | cytosol | 2.5.1.74 | - | -
AMMQLT8: S-adenosylmethione:2-demthylmenaquinole methyltransferase (menaquinone 8) | 2-Demethylmenaquinol 8 + S-Adenosyl-L-methionine → S-Adenosyl-L-homocysteine + H+ + Menaquinol 8 | cytosol | 2.1.1.163 | - | -

Genes: Serratia_liquefaciens_FDAARGOS_125__.RAST.CDS.1302, Serratia_liquefaciens_FDAARGOS_125__.RAST.CDS.3397, Serratia_liquefaciens_FDAARGOS_125__.RAST.CDS.2928, Serratia_liquefaciens_FDAARGOS_125__.RAST.CDS.4126, Serratia_liquefaciens_FDAARGOS_125__.RAST.CDS.4144, Serratia_liquefaciens_FDAARGOS_125__.RAST.CDS.2929, Serratia_liquefaciens_FDAARGOS_125__.RAST.CDS.4123, Serratia_liquefaciens_FDAARGOS_125__.RAST.CDS.3980, Serratia_liquefaciens_FDAARGOS_125__.RAST.CDS.2263, Serratia_liquefaciens_FDAARGOS_125__.RAST.CDS.2255, Serratia_liquefaciens_FDAARGOS_125__.RAST.CDS.4078, Serratia_liquefaciens_FDAARGOS_125__.RAST.CDS.4124, Serratia_liquefaciens_FDAARGOS_125__.RAST.CDS.4125, Serratia_liquefaciens_FDAARGOS_125__.RAST.CDS.4128, Serratia_liquefaciens_FDAARGOS_125__.RAST.CDS.4127